# RNA biosynthesis > transcriptional regulation > transcriptional repression > LEUNIG-SEUSS repressor complex

Organism: Davidia involucrata
Source: MapMan bin assignment (PLAZA 5.0)

RNA biosynthesis > transcriptional regulation > transcriptional repression > LEUNIG-SEUSS repressor complex > component LUG/LUH (5):
- Dinv11591
- Dinv30200
- Dinv30201
- Dinv40576
- Dinv41562

RNA biosynthesis > transcriptional regulation > transcriptional repression > LEUNIG-SEUSS repressor complex > adapter component SEU/SLK (6):
Dinv07378, Dinv25795, Dinv28476, Dinv35181, Dinv37690, Dinv41135

Identifier: 15.5.51.6
Parent bin: RNA biosynthesis > transcriptional regulation > transcriptional repression
Child terms with annotated genes: RNA biosynthesis > transcriptional regulation > transcriptional repression > LEUNIG-SEUSS repressor complex > component LUG/LUH (5); RNA biosynthesis > transcriptional regulation > transcriptional repression > LEUNIG-SEUSS repressor complex > adapter component SEU/SLK (6)
